L-alanine degradation via transaminase pathway in Leishmania donovani

Class: Amino-acid degradation. Proteins placed by automatic annotation (unreviewed entries).

Other members. Genes: A0A0B4UMA9, LdCL_120011500 (A0A3Q8I9A2)
